Cytoskeleton organisation > microfilament network > actin polymerisation > SCAR/WAVE ARP2/3-activating complex > component NAP1
Trochodendron aralioides, MapMan bin assignment (PLAZA 5.0)

Identifier: 20.2.2.2.2
Parent bin: Cytoskeleton organisation > microfilament network > actin polymerisation > SCAR/WAVE ARP2/3-activating complex

Genes assigned to this bin (1):
- TAR626G1325
